Phytohormone action > auxin > perception and signal transduction > transcriptional co-repressor (TPL/TPR)
Lotus japonicus, MapMan bin assignment (PLAZA 5.0)

Identifier: 11.2.2.3
Parent bin: Phytohormone action > auxin > perception and signal transduction

Genes assigned to this bin (7):
Lj3g0002424, Lj3g0018796, Lj4g0012168, Lj4g0021035, Lj5g0011137, Lj5g0016914, Lj6g0004372
